A KEGG organism pathway
Organism: Moraxella sp. FZFQ2102 (Prokaryotes > Bacteria > other Gammaproteobacteria > Moraxella)
Derived from the reference map by orthology, which does not show that the pathway is active here.

## Genes
* NGM44_08350: AMP-binding protein [K01897; EC 6.2.1.3]
* NGM44_08355: AMP-binding protein [K01897; EC 6.2.1.3]
* nudC (NGM44_00440): (GenBank) NAD(+) diphosphatase [K03426; EC 3.6.1.22]
* NGM44_07375: NADP-dependent isocitrate dehydrogenase [K00031; EC 1.1.1.42]
* NGM44_05375: hydroxymethylglutaryl-CoA lyase [K01640; EC 4.1.3.4]
* sodA (NGM44_01165): (GenBank) superoxide dismutase [Mn] [K04564; EC 1.15.1.1]

The pathway described above: Peroxisome - Moraxella sp. FZFQ2102
KEGG pathway mora04146
Class: Cellular Processes > Transport and catabolism

Peroxisomes are essential organelles that play a key role in redox signalling and lipid homeostasis. They contribute to many crucial metabolic processes such as fatty acid oxidation, biosynthesis of ether lipids and free radical detoxification. The biogenesis of peroxisomes starts with the early peroxins PEX3, PEX16 and PEX19 and proceeds via several steps. The import of membrane proteins into peroxisomes needs PEX19 for recognition, targeting and insertion via docking at PEX3. Matrix proteins in the cytosol are recognized by peroxisomal targeting signals (PTS) and transported to the docking complex at the peroxisomal membrane. Peroxisomes' deficiencies lead to severe and often fatal inherited peroxisomal disorders (PD). PDs are usually classified in two groups. The first group is disorders of peroxisome biogenesis which include Zellweger syndrome, and the second group is single peroxisomal enzyme deficiencies.
